One subsystem of Gut microbiome atlas model msp_0057, a genome-scale metabolic model of Roseburia sp. CAG:45 & sp. 2789STDY5608886 (metagenomic species pangenome msp_0057): 25 reactions.
The model file names no subsystems; reactions are grouped by the subsystem or pathway that their identifiers have in BiGG, VMH, KEGG or MetaCyc, so a group may be only a fragment of its pathway.

1. beta-D-Glucoside glucohydrolase, EC 3.2.1.21
   H2O + CELB -> 2 beta-D-Glucose  (cytosol)

2. 1,4-beta-D-Glucan glucohydrolase, EC 3.2.1.74, 3.2.1.21
   H2O + CELB -> 2 D-Glucose  (cytosol)

3. Cellobiose:orthophosphate alpha-D-glucosyltransferase, EC 2.4.1.20
   Phosphate + H+ + CELB <-> D-Glucose + Glucose-1-phosphate  (cytosol)

4. alpha,alpha-Trehalose:orthophosphate beta-D-glucosyltransferase, EC 2.4.1.64
   Phosphate + H+ + TRHL <-> D-Glucose + beta-D-Glucose 1-phosphate  (cytosol)

5. Amylomaltase (maltotriose), EC 2.4.1.25
   Maltose + Amylotriose <-> D-Glucose + Maltotetraose  (cytosol)

6. Amylomaltase (maltotetraose), EC 2.4.1.25
   Maltose + Maltotetraose <-> D-Glucose + Maltopentaose  (cytosol)

7. Amylomaltase (maltopentaose), EC 2.4.1.25
   Maltose + Maltopentaose <-> D-Glucose + Maltohexaose  (cytosol)

8. ADP-glucose: D-glucose 1-alpha-D-glucosyltransferase, EC 2.4.1.245
   D-Glucose + ADPglucose -> ADP + TRHL  (cytosol)

9. Maltose alpha-D-glucosylmutase, EC 5.4.99.16
   Maltose <-> TRHL  (cytosol)

10. rxn11965, EC 2.7.1.69
   H+ + TRHL + Protein N-pros-phosphohistidine -> Trehalose 6-phosphate + Protein histidine  (cytosol)

11. beta-D-Glucose 1-phosphate 1,6-phosphomutase, EC 5.4.2.6
   beta-D-Glucose 1-phosphate <-> beta-D-Glucose 6-phosphate  (cytosol)

12. Sucrose:orthophosphate alpha-D-glucosyltransferase, EC 2.4.1.7
   Phosphate + H+ + Sucrose <-> D-Fructose + Glucose-1-phosphate  (cytosol)

13. ATP:alpha-D-glucose-1-phosphate adenyltransferase, EC 2.7.7.27
   ATP + Glucose-1-phosphate <-> PPi + ADPglucose  (cytosol)

14. CTP:D-glucose-1-phosphate cytidylyltransferase, EC 2.7.7.33
   CTP + Glucose-1-phosphate <-> PPi + CDP-glucose  (cytosol)

15. 1,4-alpha-D-Glucan:orthophosphate alpha-D-glucosyltransferase, EC 2.4.1.1
   Phosphate + H+ + Starch <-> Glucose-1-phosphate + Amylose  (cytosol)

16. UDP-D-glucuronate carboxy-lyase, EC 4.1.1.35
   H+ + UDPglucuronate <-> CO2 + UDP-xylose  (cytosol)

17. UDPglucuronate 4-epimerase, EC 5.1.3.6
   UDPglucuronate <-> UDPgalacturonate  (cytosol)

18. Protein-N(pai)-phosphohistidine:sugar N(pai)-phosphotransferase, EC 2.7.1.69
   H+ + Sucrose + Protein N-pros-phosphohistidine -> 6-Phosphosucrose + Protein histidine  (cytosol)

19. Sucrose 6-phosphate fructohydrolase, EC 3.2.1.26
   H2O + 6-Phosphosucrose -> D-glucose-6-phosphate + D-Fructose  (cytosol)

20. Dextrin 6-alpha-D-glucanohydrolase, EC 3.2.1.33
   H2O + Starch -> D-Glucose + Amylose  (cytosol)

21. Cyclomaltodextrin dextrin-hydrolase (decyclizing), EC 3.2.1.54
   H2O + Cyclomaltodextrin -> Maltodextrin  (cytosol)

22. D-Glucoside glucohydrolase, EC 3.2.1.21
   H2O + D-Glucoside -> D-Glucose + ROH  (cytosol)

23. 1,4-alpha-D-Glucan maltohydrolase, EC 3.2.1.2
   Starch -> 4 D-Glucose + Maltose  (cytosol)

24. alpha-D-Glucoside glucohydrolase, EC 3.2.1.20
   H2O + Maltose -> 2 D-Glucose  (cytosol)

25. Protein-N(pai)-phosphohistidine:sugar N(pai)-phosphotransferase, EC 2.7.1.69
   H+ + Maltose + Protein N-pros-phosphohistidine -> maltose-6-phosphate + Protein histidine  (cytosol)

Subsystem: Starch and sucrose metabolism